Organism: Zea mays CML277
Source: MaizeGDB_E2P2_CML277 E2P2 pathway table (computationally predicted pathway/genome database)

Steps:
1. DIMBOA-β-D-glucoside + H2O => H+ + DIMBOA + β-D-glucopyranose (EC 3.2.1)
   enzyme: enzyme, encoded by Zm00024ab135960, Zm00024ab135980, Zm00024ab140940, Zm00024ab420660, Zm00024ab420710, Zm00024ab420740, Zm00024ab421000, Zm00024ab428470

Genes (8): Zm00024ab135960, Zm00024ab135980, Zm00024ab140940, Zm00024ab420660, Zm00024ab420710, Zm00024ab420740, Zm00024ab421000, Zm00024ab428470

The pathway described above is: DIMBOA-glucoside activation

Identifier: PWY-4441
Pathway class: Metabolite Activation
Evidence in the reference record: computational

Summary (from the reference record of this pathway):
Cyclic hydroxamic acids and particularly their aglycone forms have been reported to be involved in the defense of plants against a wide range of pathogens and insects. The aglycone forms are autotoxic and are generally found stored in plants in their 2-O-β-D-glucoside form. The toxic aglycone is enzymatically released by the action of β-glucosidases (the origin of which can be from the compromised plant or the pathogen itself).
